MapMan bin: RNA processing > organelle machinery > RNA modification > C-to-U RNA editing > RNA editing factor (OZ)
Species: Chenopodium quinoa
Database: MapMan bin assignment (PLAZA 5.0)
Identifier: 16.11.3.3.3
Parent bin: RNA processing > organelle machinery > RNA modification > C-to-U RNA editing

Genes assigned to this bin (6):
LOC110736900, AUR62036516, AUR62025841, LOC110700016, AUR62005158, AUR62029872
